Target: Adrb2
Organism: Mus musculus (translated from human by orthology)
Identifier: P18762
Protein name: Beta-2 adrenergic receptor

Regulation collected from pathway and interaction resources:
Arrb2 (Beta-arrestin-2) inhibits Adrb2 [Cellinker, HINT, HPRD, IntAct, Lit-BM-17, SIGNOR, Wang; PMID 22364396, 17148612, 23208550, 27226565, 17666399, 24561123, 24658140, 2163110]
Gnas (Neuroendocrine secretory protein 55) acts on Adrb2 [BioGRID, HINT, Lit-BM-17, connectomeDB2020; PMID 12036966, 15782186, 31740855, 32655881, 38480881, 23798571, 19144685]
Gnas (Protein ALEX) acts on Adrb2 [BioGRID, HINT, Lit-BM-17, connectomeDB2020; PMID 12036966, 15782186, 31740855, 32655881, 38480881, 23798571, 19144685]
Gnas (Guanine nucleotide-binding protein G(s) subunit alpha isoforms short) acts on Adrb2 [BioGRID, HINT, Lit-BM-17, connectomeDB2020; PMID 12036966, 15782186, 31740855, 32655881, 38480881, 23798571, 19144685]
Gnas (Guanine nucleotide-binding protein G(s) subunit alpha isoforms XLas) acts on Adrb2 [BioGRID, HINT, Lit-BM-17, connectomeDB2020; PMID 12036966, 15782186, 31740855, 32655881, 38480881, 23798571, 19144685]
Grk2 (G protein-coupled receptor kinase 2) activates (majority of sources) or inhibits Adrb2 [Cui2007, HINT, HPRD, PhosphoNetworks, PhosphoPoint, PhosphoSite, RLIMS-P, Wang, iPTMnet, phosphoELM; PMID 14654844, 8672451, 8662852, 96278816, 10499588, 23473322, 18056263]
Prkaca (cAMP-dependent protein kinase catalytic subunit alpha) inhibits Adrb2 [CA1, Cui2007, HPRD, InnateDB, PhosphoSite, Wang, iPTMnet, phosphoELM; PMID 2987243, 10753752, 11146000, 24003153, 27481942, 27646272, 9461522]
Nherf1 (Na(+)/H(+) exchange regulatory cofactor NHE-RF1) activates Adrb2 [BioGRID, CA1, Cui2007, DOMINO, ELM, HINT, HPRD, InnateDB, LMPID, Lit-BM-17, PDZBase, SIGNOR, SPIKE, Wang; PMID 11882663, 9560162, 9671706, 10499588, 15452121, 11526121]
Eif2ak2 (Interferon-induced, double-stranded RNA-activated protein kinase) acts on Adrb2 [Kinexus; PMID 11152499, 11337501, 16179259, 16373505, 9528799]
Grk5 (G protein-coupled receptor kinase 5) activates Adrb2 [Cellinker, HINT, HPRD, PhosphoNetworks, PhosphoPoint, PhosphoSite, RLIMS-P, SIGNOR, Wang, iPTMnet, phosphoELM; PMID 28431242, 8662852, 8672451, 96278816, 9516468]
Insr (Insulin receptor) inhibits Adrb2 [Cellinker, HPRD, HPRD-phos, NetworKIN, PhosphoPoint, PhosphoSite, SIGNOR, iPTMnet, phosphoELM; PMID 28256297, 8557631, 17570479, 8521811, 8910597]
Igf1r acts on Adrb2 [HPRD, NetworKIN, PhosphoNetworks, PhosphoPoint, PhosphoSite, iPTMnet, phosphoELM; PMID 17570479, 8521811, 8557631, 8910597]
Prkcd (Protein kinase C delta type) inhibits Adrb2 [HPRD, HPRD-phos, PhosphoPoint, PhosphoSite, SIGNOR, iPTMnet, phosphoELM; PMID 1848190, 11146000, 11809767, 8083204]
Grk6 activates Adrb2 [BioGRID, HINT, HPRD, Lit-BM-17, PhosphoPoint, PhosphoSite, Wang, iPTMnet, phosphoELM; PMID 9819198, 24561123, 8672451]
Pak1 acts on Adrb2 [Kinexus; PMID 11134074, 14500679, 18427546]
Akt1 (RAC-alpha serine/threonine-protein kinase) inhibits Adrb2 [HPRD, Kinexus, PhosphoSite, SIGNOR, iPTMnet, phosphoELM; PMID 9032240, 11809767]
Arrb1 inhibits Adrb2 [CA1, Cui2007, HPRD, Wang; PMID 11171997, 16407241]
Atm (Serine-protein kinase ATM) acts on Adrb2 [NetworKIN, SPIKE; PMID 17570479, 17525332]
Hspa8 (Heat shock cognate 71 kDa protein) acts on Adrb2 [CellTalkDB, InnateDB, Reactome; PMID 32196115, 23798571]
Nherf2 acts on Adrb2 [HPRD, InnateDB, PDZBase; PMID 9671706, 23798571]
Prkg1 (cGMP-dependent protein kinase 1) acts on Adrb2 [Kinexus, NetworKIN; PMID 10805734, 17570479]
Src (Proto-oncogene tyrosine-protein kinase Src) acts on Adrb2 [HPRD, InnateDB, IntAct, PhosphoPoint, SPIKE; PMID 11013230, 17170700]
Actr2 (Actin-related protein 2) acts on Adrb2 [CellTalkDB, Reactome; PMID 32196115]
Adcyap1 (Pituitary adenylate cyclase-activating polypeptide) acts on Adrb2 [CellTalkDB, Reactome; PMID 32196115]
Adm (Pro-adrenomedullin) acts on Adrb2 [CellTalkDB, Reactome; PMID 32196115]
Adm2 (Protein ADM2) acts on Adrb2 [CellTalkDB, Reactome; PMID 32196115]
Apob (Apolipoprotein B-100) acts on Adrb2 [CellTalkDB, Reactome; PMID 32196115]
Arpc5 (Actin-related protein 2/3 complex subunit 5) acts on Adrb2 [CellTalkDB, Reactome; PMID 32196115]
Aurka (Aurora kinase A) acts on Adrb2 [Kinexus; PMID 15611664]
Avp (Vasopressin-neurophysin 2-copeptin) acts on Adrb2 [CellTalkDB, Reactome; PMID 32196115]
Calca (Calcitonin) acts on Adrb2 [CellTalkDB, Reactome; PMID 32196115]
Calca (Calcitonin gene-related peptide 1) acts on Adrb2 [CellTalkDB, Reactome; PMID 32196115]
Cdk5 (Cyclin-dependent kinase 5) acts on Adrb2 [Kinexus; PMID 15542607]
Cga (Glycoprotein hormones alpha chain) acts on Adrb2 [CellTalkDB, Reactome; PMID 32196115]
Crh (Corticotropin-releasing hormone) acts on Adrb2 [CellTalkDB, Reactome; PMID 32196115]
Csk (Tyrosine-protein kinase CSK) acts on Adrb2 [HPRD, PhosphoPoint; PMID 11278940]
Egf (Pro-epidermal growth factor) acts on Adrb2 [CellTalkDB, Reactome; PMID 32196115]
Egfr (Epidermal growth factor receptor) acts on Adrb2 [Cellinker; PMID 30543635]
Egln3 activates Adrb2 [SIGNOR; PMID 19584355]
Ezh2 (Histone-lysine N-methyltransferase EZH2) inhibits Adrb2 [SPIKE; PMID 20574448]
Fshb (Follitropin subunit beta) acts on Adrb2 [CellTalkDB, Reactome; PMID 32196115]
Gcg (Pro-glucagon) acts on Adrb2 [CellTalkDB, Reactome; PMID 32196115]
Ghrh (Somatoliberin) acts on Adrb2 [CellTalkDB, Reactome; PMID 32196115]
Gip (Gastric inhibitory polypeptide) acts on Adrb2 [CellTalkDB, Reactome; PMID 32196115]
Iapp (Islet amyloid polypeptide) acts on Adrb2 [CellTalkDB, Reactome; PMID 32196115]
Il1b (Interleukin-1 beta) acts on Adrb2 [CellTalkDB, EMBRACE, Fantom5, HPRD, Ramilowski2015, iTALK; PMID 11238007]
Insl3 acts on Adrb2 [CellTalkDB, Reactome; PMID 32196115]
Jak2 (Tyrosine-protein kinase JAK2) acts on Adrb2 [Kinexus; PMID 17726028]
Kdr (Vascular endothelial growth factor receptor 2) acts on Adrb2 [Cellinker; PMID 30956148]
Lhb acts on Adrb2 [CellTalkDB, Reactome; PMID 32196115]
Mapkapk2 (MAP kinase-activated protein kinase 2) acts on Adrb2 [Kinexus; PMID 18695677]
Mos (Proto-oncogene serine/threonine-protein kinase mos) acts on Adrb2 [Kinexus; PMID 9632642]
Nps (Neuropeptide S) acts on Adrb2 [CellTalkDB, Reactome; PMID 32196115]
Npy (Pro-neuropeptide Y) acts on Adrb2 [CellCall, Cellinker; PMID 8190350]
Osr1 (Protein odd-skipped-related 1) acts on Adrb2 [Kinexus; PMID 14707132]
Pdk1 ([Pyruvate dehydrogenase (acetyl-transferring)] kinase isozyme 1, mitochondrial) acts on Adrb2 [HPRD, Kinexus, PhosphoSite, phosphoELM; PMID 11134074]
Pomc (Pro-opiomelanocortin) acts on Adrb2 [CellTalkDB, Reactome; PMID 32196115]
Prkacb (cAMP-dependent protein kinase catalytic subunit beta) acts on Adrb2 [NetworKIN, Wang; PMID 17570479]
Prkca acts on Adrb2 [NetworKIN, PhosphoPoint; PMID 17570479]
Pth (Parathyroid hormone) acts on Adrb2 [CellTalkDB, Reactome; PMID 32196115]
Pth2 (Tuberoinfundibular peptide of 39 residues) acts on Adrb2 [CellTalkDB, Reactome; PMID 32196115]
Pthlh acts on Adrb2 [CellTalkDB, Reactome; PMID 32196115]
Rln1 acts on Adrb2 [CellTalkDB, Reactome; PMID 32196115]
Rln3 (Relaxin-3) acts on Adrb2 [CellTalkDB, Reactome; PMID 32196115]
Sct (Secretin) acts on Adrb2 [CellTalkDB, Reactome; PMID 32196115]
Stk10 (Serine/threonine-protein kinase 10) acts on Adrb2 [Kinexus; PMID 15611664]
Tf (Serotransferrin) acts on Adrb2 [CellTalkDB, Reactome; PMID 32196115]
Tgfbr2 (TGF-beta receptor type-2) acts on Adrb2 [Kinexus; PMID 8947046]
Tshb acts on Adrb2 [CellTalkDB, Reactome; PMID 32196115]
Vip acts on Adrb2 [CellTalkDB, Reactome; PMID 32196115]
Wnt5a (Protein Wnt-5a) acts on Adrb2 [CellTalkDB, Reactome; PMID 32196115]
Signalling regulators without a cited paper, each activates Adrb2: Dbh [HPMR, Wang]; Elane [Cui2007, Wang]; Grk1, Grk4 [PhosphoSite, Wang, phosphoELM]; Grk3 [PhosphoSite, Wang, iPTMnet, phosphoELM]
Signalling regulators without a cited paper, each acts on Adrb2: Mknk2 [PhosphoSite, phosphoELM]; Prkx [HPRD, PhosphoSite, phosphoELM]; Rps27a, Uba52, Ubb, Ubc [Reactome]
Ar (Androgen receptor) induces transcription of Adrb2 [ExTRI, HTRIdb; PMID 9855630, 20610535]
Cebpa (CCAAT/enhancer-binding protein alpha) represses transcription of Adrb2 [ExTRI, NTNU.Curated; PMID 8855951]
Ezh2 (Histone-lysine N-methyltransferase EZH2) represses transcription of Adrb2 [ExTRI, TRRUST; PMID 17996646]
Phosphorylation at Tyr132 by Igf1r [HPRD, KEA, PhosphoNetworks, PhosphoSite, phosphoELM; PMID 17570479, 8557631, 8910597]; Insr [HPRD, KEA, PhosphoSite, SIGNOR, phosphoELM; PMID 8557631, 8910597]
Phosphorylation at Tyr141 by Insr [HPRD, KEA, PhosphoSite, SIGNOR, phosphoELM; PMID 8557631, 17570479, 8521811, 8910597]; Igf1r [HPRD, KEA, PhosphoNetworks, PhosphoSite, phosphoELM; PMID 8521811, 8557631, 8910597]
Phosphorylation at Ser165 by Tgfbr2 [KEA; PMID 8947046]
Phosphorylation at Ser204 by Akt1 [KEA; PMID 9032240]
Phosphorylation at Ser261 by Prkcd [HPRD, KEA, PhosphoSite, SIGNOR; PMID 1848190]; Prkaca [PhosphoSite]
Phosphorylation at Ser262 by Prkcd [HPRD, KEA, PhosphoSite, SIGNOR, phosphoELM; PMID 1848190, 11146000, 8083204]; Prkaca [HPRD, PhosphoSite, phosphoELM]; Prkx [HPRD, PhosphoSite, phosphoELM]
Phosphorylation at Ser345 by Prkcd [HPRD, KEA, PhosphoSite, SIGNOR, phosphoELM; PMID 1848190, 11146000, 8083204]; Akt1 [SIGNOR; PMID 11809767]; Prkaca [HPRD, PhosphoSite, phosphoELM]; Prkx [HPRD, PhosphoSite, phosphoELM]
Phosphorylation at Ser346 by Prkcd [HPRD, KEA, PhosphoSite, SIGNOR, phosphoELM; PMID 1848190, 11146000, 11809767, 8083204]; Akt1 [HPRD, PhosphoSite, SIGNOR, phosphoELM; PMID 11809767]; Prkaca [HPRD, PhosphoSite, phosphoELM]; Prkx [HPRD, PhosphoSite, phosphoELM]; Pdk1 [HPRD, PhosphoSite, phosphoELM]
Phosphorylation at Tyr350 by Igf1r [KEA; PMID 17570479, 8521811, 8557631]; Insr [HPRD, KEA, PhosphoSite, SIGNOR; PMID 8557631, 8521811]
Phosphorylation at Tyr354 by Insr [HPRD, KEA, PhosphoSite, SIGNOR; PMID 8557631, 17570479, 8521811]; Igf1r [KEA; PMID 8521811, 8557631]
Phosphorylation at Ser355 by Grk2 [PhosphoNetworks, PhosphoSite, RLIMS-P, phosphoELM; PMID 18056263]; Grk5 [PhosphoSite, phosphoELM]; Grk6 [PhosphoSite]; Grk6 [PhosphoSite, phosphoELM]; Grk3 [PhosphoSite, phosphoELM]; Grk4 [PhosphoSite, phosphoELM]; Grk1 [PhosphoSite, phosphoELM]; Mknk2 [PhosphoSite, phosphoELM]
Phosphorylation at Ser356 by Grk2 [PhosphoSite, RLIMS-P, phosphoELM; PMID 18056263]; Grk5 [PhosphoSite, phosphoELM]; Grk6 [PhosphoSite]; Grk6 [PhosphoSite, phosphoELM]; Grk3 [PhosphoSite, phosphoELM]; Grk4 [PhosphoSite, phosphoELM]; Grk1 [PhosphoSite, phosphoELM]; Mknk2 [PhosphoSite, phosphoELM]
Phosphorylation at Ser401 by Grk2 [HPRD, KEA, PhosphoNetworks, PhosphoSite, phosphoELM; PMID 8662852, 96278816]; Grk5 [HPRD, KEA, PhosphoSite, SIGNOR, phosphoELM; PMID 8662852, 96278816]
Phosphorylation at Ser412 by Grk5 [HPRD, KEA, PhosphoSite, RLIMS-P, SIGNOR, phosphoELM; PMID 8662852, 96278816, 9516468]; Grk2 [PhosphoSite]
Binding partners, no direction known: Adrb2 [HINT, IntAct, Lit-BM-17; PMID 11278447, 15518545, 17363375, 19763081, 20590567, 21614075]; Aga [Cui2007, Wang]; Akap12 [BioGRID, HPRD; PMID 9880537, 11309381]; Arrdc3 [BioGRID, HINT, IntAct, Lit-BM-17; PMID 25220262, 23208550, 23236378, 27226565, 20559325, 21982743]; Eif2b1 [HPRD, InnateDB, SPIKE; PMID 9235896, 17145710]; Gnb1 [HINT, Lit-BM-17, Wang; PMID 15782186, 31740855, 38480881, 23798571]; Gprasp1 [HPRD, InnateDB; PMID 15452121]; Htr4 [HPRD, SPIKE; PMID 15896782]; Kcnj6 [HINT, HPRD, InnateDB; PMID 12297500, 28298427]; Kctd13 [HINT, Lit-BM-17; PMID 24561123, 28298427]; Oprd1 [HPRD, InnateDB, Lit-BM-17; PMID 11278447]; Rack1 [InnateDB, Lit-BM-17; PMID 23798571, 24561123]; Ran [InnateDB, Lit-BM-17; PMID 23798571, 24561123]; Vcp [BioGRID, InnateDB; PMID 27887991, 23798571]